MapMan bin: Protein homeostasis > ubiquitin-proteasome system > N-degron pathways > Pro/N-degron pathway > GID ubiquitination complex > component RanBPM/GID1
Species: Coffea canephora
Database: MapMan bin assignment (PLAZA 5.0)
Identifier: 19.2.1.3.1.1
Parent bin: Protein homeostasis > ubiquitin-proteasome system > N-degron pathways > Pro/N-degron pathway > GID ubiquitination complex

Genes assigned to this bin (1):
- Cc10_g10260
